Organism: Micromonas commoda
Source: MapMan bin assignment (PLAZA 5.0)

Genes assigned to this bin (1):
- MCO03G202

MapMan bin: RNA biosynthesis > RNA polymerase II-dependent transcription > transcription co-activation > MEDIATOR complex > middle module > component MED21
Identifier: 15.3.4.4.2.5
Parent bin: RNA biosynthesis > RNA polymerase II-dependent transcription > transcription co-activation > MEDIATOR complex > middle module
